Colorectal cancer - Ictidomys tridecemlineatus (thirteen-lined ground squirrel)
KEGG pathway iti05210
Organism: Ictidomys tridecemlineatus (thirteen-lined ground squirrel) (Eukaryotes > Animals > Mammals > Rodents)
Genes are placed on KEGG's reference pathway by orthology. The organism may not use every step.
Class: Human Diseases > Cancer: specific types

[Interactions and regulation (reference wiring, genes placed by orthology)]
- Gsk3b has lost its interaction with Ctnnb1.
- Ctnnb1 activates Tcf7 group (Tcf7, Tcf7l1, Tcf7l2, Lef1).
- Tcf7 group induces expression of Myc and Ccnd1.
- Kras activates Pik3cb group (Pik3cb, Pik3ca, Pik3cd, Pik3r1, Pik3r2, Pik3r3, 101962660 [PIK3CA_B_D], 101965906 [PIK3CA_B_D], 101968896 [PIK3CA_B_D]), Braf/Raf1/Araf and Ralgds.
- Pik3cb group activates Akt2/Akt1/Akt3.
- Akt2/Akt1/Akt3 phosphorylates Gsk3b, Bad and Casp9.
- Braf/Raf1/Araf phosphorylates Map2k1/Map2k2.
- Map2k1/Map2k2 phosphorylates Mapk3/Mapk1.
- Mapk3/Mapk1 phosphorylates Jun, Fos and Myc.
- Myc induces expression of Ccnd1.
- Fos induces expression of Ccnd1.
- Jun induces expression of Ccnd1.
- Ralgds activates Rala/Ralb.
- Rala/Ralb activates Rac1 group (Rac1, Rac2, Rac3, Rhoa, 101959358 [RHOA], 101971159 [RHOA]).
- Rac1 group activates Mapk8/Mapk10/Mapk9.
- The complex of Tgfbr1 + Tgfbr2 has lost its interaction with Smad2/Smad3.
- Smad2/Smad3 binds Smad4.
- Casp3/101967214 [CASP3] activates Dcc.
- Dcc has lost its interaction with the complex of Casp9 + Appl1.
- The complex of Casp9 + Appl1 has lost its interaction with Casp3/101967214 [CASP3].
- Bax inhibits Bcl2.
- Egf activates Egfr.
- Egfr activates Grb2.
- Egfr indirectly activates Pik3cb group.
- Grb2 activates Sos1/Sos2.
- Sos1/Sos2 activates Hras/Kras/Nras.
- Hras/Kras/Nras activates Braf/Raf1/Araf.
- Braf/Raf1/Araf activates Map2k1/Map2k2 by phosphorylation.
- Map2k1/Map2k2 activates Mapk3/Mapk1 by phosphorylation.
- Pik3cb group activates Phosphatidylinositol-3,4,5-trisphosphate.
- Phosphatidylinositol-3,4,5-trisphosphate activates Akt2/Akt1/Akt3.
- Akt2/Akt1/Akt3 activates Mtor.
- Mtor activates Rps6kb1/Rps6kb2.
- Pmaip1 inhibits Bcl2.
- Bcl2l11 inhibits Bcl2.
- Bad inhibits Bcl2.
- Tp53 has lost its interaction with Cdkn1a, Gadd45b/Gadd45g/Gadd45a, Bax, Bak1, Ddb2 and Polk.
- Tgfa activates Egfr.
- Ereg activates Egfr.
- Areg activates Egfr.

[Genes]
- 101962660: phosphatidylinositol-4,5-bisphosphate 3-kinase catalytic subunit alpha/beta/delta [K00922; EC 2.7.1.153]
- 101965906: phosphatidylinositol-4,5-bisphosphate 3-kinase catalytic subunit alpha/beta/delta [K00922; EC 2.7.1.153]
- 101968896: phosphatidylinositol-4,5-bisphosphate 3-kinase catalytic subunit alpha/beta/delta [K00922; EC 2.7.1.153]
- Pik3cb (101970750): phosphatidylinositol 4,5-bisphosphate 3-kinase catalytic subunit beta isoform [K00922; EC 2.7.1.153]
- Pik3ca (101976353): phosphatidylinositol 4,5-bisphosphate 3-kinase catalytic subunit alpha isoform [K00922; EC 2.7.1.153]
- Pik3cd (101978230): phosphatidylinositol 4,5-bisphosphate 3-kinase catalytic subunit delta isoform isoform X1 [K00922; EC 2.7.1.153]
- Apc (101957905): adenomatous polyposis coli protein isoform X6 [K02085]
- Apc2 (101964681): adenomatous polyposis coli protein 2 [K02085]
- Ctnnb1 (101958056): catenin beta-1 isoform X1 [K02105]
- Axin1 (101978674): axin-1 isoform X1 [K02157]
- Bad (101960598): bcl2-associated agonist of cell death isoform X2 [K02158]
- Bax (101976941): apoptosis regulator BAX isoform X1 [K02159]
- Bcl2 (101974269): apoptosis regulator Bcl-2 isoform X1 [K02161]
- 101967214: caspase 3 [K02187; EC 3.4.22.56]
- Casp3 (101975129): caspase-3 isoform X1 [K02187; EC 3.4.22.56]
- Tcf7 (101967509): transcription factor 7 isoform X8 [K02620]
- Pik3r1 (101962360): phosphatidylinositol 3-kinase regulatory subunit alpha isoform X1 [K02649]
- Pik3r2 (101964684): phosphatidylinositol 3-kinase regulatory subunit beta [K02649]
- Pik3r3 (101972903): phosphatidylinositol 3-kinase regulatory subunit gamma [K02649]
- Hras (101959985): GTPase HRas isoform X2 [K02833]
- Gsk3b (101976552): glycogen synthase kinase-3 beta isoform X1 [K03083; EC 2.7.11.26]
- Sos1 (101960867): son of sevenless homolog 1 isoform X1 [K03099]
- Sos2 (101963124): son of sevenless homolog 2 [K03099]
- Polk (101959060): DNA polymerase kappa [K03511; EC 2.7.7.7]
- Egf (101973163): pro-epidermal growth factor [K04357]
- Egfr (101961479): epidermal growth factor receptor isoform X1 [K04361; EC 2.7.10.1]
- Grb2 (101959359): growth factor receptor-bound protein 2 [K04364]
- Braf (101971244): serine/threonine-protein kinase B-raf isoform X5 [K04365; EC 2.7.11.1]
- Raf1 (101976082): RAF proto-oncogene serine/threonine-protein kinase isoform X1 [K04366; EC 2.7.11.1]
- Map2k1 (101971364): dual specificity mitogen-activated protein kinase kinase 1 isoform X1 [K04368; EC 2.7.12.2]
- Map2k2 (101974776): dual specificity mitogen-activated protein kinase kinase 2 [K04369; EC 2.7.12.2]
- Mapk3 (101957333): mitogen-activated protein kinase 3 [K04371; EC 2.7.11.24]
- Mapk1 (101970679): mitogen-activated protein kinase 1 [K04371; EC 2.7.11.24]
- Myc (101957086): myc proto-oncogene protein [K04377]
- Fos (101959407): proto-oncogene c-Fos [K04379]
- Axin2 (101957727): axin-2 isoform X1 [K04385]
- Tgfbr2 (101957948): TGF-beta receptor type-2 isoform X1 [K04388; EC 2.7.11.30]
- Rac1 (101963776): ras-related C3 botulinum toxin substrate 1 [K04392]
- Casp9 (101968688): caspase-9 [K04399; EC 3.4.22.62]
- Gadd45b (101962416): growth arrest and DNA damage-inducible protein GADD45 beta [K04402]
- Gadd45g (101974624): growth arrest and DNA damage-inducible protein GADD45 gamma [K04402]
- Gadd45a (101975521): growth arrest and DNA damage-inducible protein GADD45 alpha [K04402]
- Mapk8 (101963371): mitogen-activated protein kinase 8 isoform X2 [K04440; EC 2.7.11.24]
- Mapk10 (101976523): mitogen-activated protein kinase 10 isoform X1 [K04440; EC 2.7.11.24]
- Mapk9 (101978549): mitogen-activated protein kinase 9 isoform X2 [K04440; EC 2.7.11.24]
- Jun (101954731): transcription factor AP-1 [K04448]
- Tp53 (101957738): cellular tumor antigen p53 [K04451]
- Akt2 (101955522): RAC-beta serine/threonine-protein kinase [K04456; EC 2.7.11.1]
- Akt1 (101969987): RAC-alpha serine/threonine-protein kinase isoform X1 [K04456; EC 2.7.11.1]
- Akt3 (101972098): RAC-gamma serine/threonine-protein kinase isoform X1 [K04456; EC 2.7.11.1]
- Tcf7l1 (101973298): transcription factor 7-like 1 [K04490]
- Tcf7l2 (101965611): transcription factor 7-like 2 isoform X18 [K04491]
- Lef1 (101971761): lymphoid enhancer-binding factor 1 isoform X2 [K04492]
- Smad2 (101968120): mothers against decapentaplegic homolog 2 isoform X1 [K04500]
- Smad4 (101962278): mothers against decapentaplegic homolog 4 isoform X1 [K04501]
- Ccnd1 (120889971): G1/S-specific cyclin-D1 [K04503]
- 101959358: Ras homolog gene family, member A [K04513]
- Rhoa (101966426): transforming protein RhoA [K04513]
- 101971159: Ras homolog gene family, member A [K04513]
- Tgfbr1 (101970645): TGF-beta receptor type-1 isoform X2 [K04674; EC 2.7.11.30]
- Rps6kb1 (101957220): ribosomal protein S6 kinase beta-1 isoform X1 [K04688; EC 2.7.11.1]
- Rps6kb2 (101970848): ribosomal protein S6 kinase beta-2 isoform X2 [K04688; EC 2.7.11.1]
- Cdkn1a (101961877): cyclin-dependent kinase inhibitor 1 isoform X1 [K06625]
- Dcc (101961332): deleted in colorectal carcinoma [K06765]
- Mtor (101978245): serine/threonine-protein kinase mTOR [K07203; EC 2.7.11.1]
- Kras (101964114): GTPase KRas isoform X1 [K07827]
- Nras (101975906): GTPase NRas [K07828]
- Rala (101975833): ras-related protein Ral-A isoform X1 [K07834]
- Ralb (101976578): ras-related protein Ral-B [K07835]
- Rac2 (101973902): ras-related C3 botulinum toxin substrate 2 [K07860]
- Rac3 (101960404): ras-related C3 botulinum toxin substrate 3 [K07861]
- Ralgds (101964927): ral guanine nucleotide dissociation stimulator [K08732]
- Appl1 (101963361): DCC-interacting protein 13-alpha isoform X2 [K08733]
- Mlh1 (101968478): DNA mismatch repair protein MLH1 [K08734]
- Msh2 (101971906): DNA mismatch repair protein MSH2 [K08735]
- Msh3 (101962334): DNA mismatch repair protein MSH3 [K08736]
- Msh6 (101969956): DNA mismatch repair protein MSH6 [K08737]
- 101955750: cytochrome c [K08738]
- 101956388: cytochrome c [K08738]
- 101957481: cytochrome c [K08738]
- 101972402: cytochrome c [K08738]
- 101973277: cytochrome c [K08738]
- 101974249: cytochrome c [K08738]
- 101976326: cytochrome c [K08738]
- 101978532: cytochrome c [K08738]
- 106144614: cytochrome c [K08738]
- Tgfa (101969278): protransforming growth factor alpha isoform X2 [K08774]
- Araf (101960571): serine/threonine-protein kinase A-Raf isoform X2 [K08845; EC 2.7.11.1]
- Areg (101962502): amphiregulin [K09782]
- Ereg (101962780): proepiregulin [K09784]
- Pmaip1 (101970631): phorbol-12-myristate-13-acetate-induced protein 1 [K10131]
- Ddb2 (101976741): DNA damage-binding protein 2 isoform X2 [K10140]
- Tgfb1 (101969993): transforming growth factor beta-1 proprotein [K13375]
- Tgfb2 (101967599): transforming growth factor beta-2 proprotein isoform X2 [K13376]
- Tgfb3 (101961791): transforming growth factor beta-3 proprotein [K13377]
- Bak1 (101975830): bcl-2 homologous antagonist/killer isoform X2 [K14021]
- Bcl2l11 (101957870): bcl-2-like protein 11 isoform X4 [K16341]
- Smad3 (101973097): mothers against decapentaplegic homolog 3 isoform X1 [K23605]
